Glutathione metabolism - Phenylobacterium sp. NIBR 498073
KEGG pathway phey00480
Organism: Phenylobacterium sp. NIBR 498073 (Prokaryotes > Bacteria > Alphaproteobacteria > Phenylobacterium)
Derived from the reference map by orthology, which does not show that the pathway is active here.
Only part of this genome's gene assignments is listed here.
Class: Metabolism > Metabolism of other amino acids

## Reactions
- gamma-L-Glutamyl-L-cysteine => Glutathione. ATP + gamma-L-Glutamyl-L-cysteine + Glycine <=> ADP + Orthophosphate + Glutathione (R00497, EC 6.3.2.3). Catalysed by glutathione synthase: gshB (O4N75_01150).
- NADPH + Glutathione disulfide => NADP+ + Glutathione. 2 Glutathione + NADP+ <=> Glutathione disulfide + NADPH + H+ (R00115, EC 1.8.1.7). Catalysed by glutathione reductase (NADPH): gor (O4N75_10290).
- Glutathione => Cys-Gly + L-Glutamate. Glutathione + H2O <=> Cys-Gly + L-Glutamate (R00494, EC 3.4.19.13). Catalysed by gamma-glutamyltranspeptidase / glutathione hydrolase: ggt (O4N75_04825), ggt (O4N75_19040).
- Cys-Gly => Glycine + L-Cysteine. Cys-Gly + H2O <=> L-Cysteine + Glycine (R00899, EC 3.4.11.2). Catalysed by aminopeptidase N: pepN (O4N75_07060).
- Glutathione + L-Amino acid => (5-L-Glutamyl)-L-amino acid + Cys-Gly. Glutathione + L-Amino acid <=> Cys-Gly + (5-L-Glutamyl)-L-amino acid (R01262, EC 2.3.2.2). Catalysed by gamma-glutamyltranspeptidase / glutathione hydrolase: ggt.
- R-S-Glutathione => R-S-Cysteinylglycine + L-Glutamate. R-S-Glutathione + H2O <=> R-S-Cysteinylglycine + L-Glutamate (R03916, EC 2.3.2.2). Catalysed by gamma-glutamyltranspeptidase / glutathione hydrolase: ggt.
- R-S-Cysteinylglycine => S-Substituted L-cysteine + Glycine. R-S-Cysteinylglycine + H2O <=> S-Substituted L-cysteine + Glycine (R04951, EC 3.4.11.2). Catalysed by aminopeptidase N: pepN.
- Glutathione <=> Cys-Gly + 5-Oxoproline (R11861, EC 4.3.2.7). Catalysed by glutathione-specific gamma-glutamylcyclotransferase: O4N75_18425.
- NADP+ => NADPH. beta-D-Glucose 6-phosphate + NADP+ <=> D-Glucono-1,5-lactone 6-phosphate + NADPH + H+ (R02736, EC 1.1.1.363, 1.1.1.49). Catalysed by glucose-6-phosphate 1-dehydrogenase: zwf (O4N75_20700).
